Menaquinone biosynthesis in Diaminobutyricimonas aerilata

Class: Quinol/quinone metabolism. Proteins placed by automatic annotation (unreviewed entries).

Sub-pathway: menaquinol from 1,4-dihydroxy-2-naphthoate
Step 1 of 2: 1,4-dihydroxy-2-naphthoate polyprenyltransferase (EC 2.5.1.74). Genes: menA (CLV46_0454, A0A2M9CGF4)
  an all-trans-polyprenyl diphosphate + 1,4-dihydroxy-2-naphthoate + H(+) = a 2-demethylmenaquinol + CO2 + diphosphate [RHEA:26478]
Step 2 of 2: demethylmenaquinone methyltransferase (EC 2.1.1.163). Genes: menG (CLV46_0460, A0A2M9CG75)
  a 2-demethylmenaquinol + S-adenosyl-L-methionine = a menaquinol + S-adenosyl-L-homocysteine + H(+) [RHEA:42640]

Not placed at a step:
Member: o-succinylbenzoate synthase (EC 4.2.1.113). Genes: menC (CLV46_0444, A0A2M9CGE4)
  (1R,6R)-6-hydroxy-2-succinyl-cyclohexa-2,4-diene-1-carboxylate = 2-succinylbenzoate + H2O [RHEA:10196]
Member: 2-succinyl-5-enolpyruvyl-6-hydroxy-3-cyclohexene-1-carboxylic-acid synthase (EC 2.2.1.9). Genes: menD (CLV46_0457, A0A2M9CGB8)
  isochorismate + 2-oxoglutarate + H(+) = 5-enolpyruvoyl-6-hydroxy-2-succinyl-cyclohex-3-ene-1-carboxylate + CO2 [RHEA:25593]
Member: 1,4-dihydroxy-2-naphthoyl-CoA synthase (EC 4.1.3.36). Genes: menB (CLV46_0446, A0A2M9CGB3)
  2-succinylbenzoyl-CoA + H(+) = 1,4-dihydroxy-2-naphthoyl-CoA + H2O [RHEA:26562]
